A KEGG organism pathway
Organism: Barnesiella viscericola (Prokaryotes > Bacteria > Bacteroidota > Barnesiella)
Projected from a reference pathway through KEGG orthologs, so not all of it need apply to this organism.
Only part of this genome's gene assignments is listed here.

Reactions:
Phosphatidylcholine => (9Z,12Z,15Z)-Octadecatrienoic acid. Phosphatidylcholine + H2O <=> 1-Acyl-sn-glycero-3-phosphocholine + (9Z,12Z,15Z)-Octadecatrienoic acid (R07859, EC 3.1.1.4). Catalysed by phospholipase A1/A2: BARVI_07925.
Phosphatidylcholine => (9Z,12Z,15Z)-Octadecatrienoic acid. Phosphatidylcholine + H2O <=> 2-Acyl-sn-glycero-3-phosphocholine + (9Z,12Z,15Z)-Octadecatrienoic acid (R07860, EC 3.1.1.32). Catalysed by phospholipase A1/A2: BARVI_07925.

Name of this pathway: alpha-Linolenic acid metabolism - Barnesiella viscericola
KEGG pathway bvs00592
Class: Metabolism > Lipid metabolism
